Organism: Sequoiadendron giganteum
Source: MapMan bin assignment (PLAZA 5.0)

Assembly and nuclear import (5):
SEGI_09812, SEGI_20129, SEGI_20238, SEGI_27730, SEGI_28650

Phosphorylation/dephosphorylation (9):
SEGI_01844, SEGI_06844, SEGI_09746, SEGI_14159, SEGI_16923, SEGI_18717, SEGI_20217, SEGI_20509, SEGI_36439

Initiation (33):
SEGI_32979, SEGI_09725, SEGI_11728, SEGI_31025, SEGI_39072, SEGI_16405, SEGI_30683, SEGI_19813, SEGI_11087, SEGI_10246, SEGI_10746, SEGI_20097, SEGI_00354, SEGI_05393, SEGI_33846, SEGI_14594, SEGI_32950, SEGI_36985, SEGI_31798, SEGI_34698, SEGI_26265, SEGI_27669, SEGI_13032, SEGI_10054, SEGI_38142,
SEGI_05841, SEGI_01916, SEGI_33972, SEGI_39024, SEGI_38016, SEGI_24237, SEGI_18521, SEGI_02988

Co-activation (99):
SEGI_07863, SEGI_13536, SEGI_29072, SEGI_28232, SEGI_21073, SEGI_11251, SEGI_02030, SEGI_17147, SEGI_11259, SEGI_18725, SEGI_30667, SEGI_38226, SEGI_24906, SEGI_18100, SEGI_35421, SEGI_14448, SEGI_23040, SEGI_26200, SEGI_26125, SEGI_17510, SEGI_24396, SEGI_38588, SEGI_17825, SEGI_35630, SEGI_37567,
SEGI_00063, SEGI_32557, SEGI_20583, SEGI_05160, SEGI_23387, SEGI_32822, SEGI_33437, SEGI_06307, SEGI_18721, SEGI_31544, SEGI_39874, SEGI_16103, SEGI_03819, SEGI_24314, SEGI_02469, SEGI_35944, SEGI_19302, SEGI_31802, SEGI_03870, SEGI_21625, SEGI_04298, SEGI_01116, SEGI_05213, SEGI_13781, SEGI_04814,
SEGI_23772, SEGI_01207, SEGI_26944, SEGI_41392, SEGI_09587, SEGI_38026, SEGI_27973, SEGI_19750, SEGI_00038, SEGI_39719, SEGI_10342, SEGI_18792, SEGI_21450, SEGI_23188, SEGI_18631, SEGI_37148, SEGI_36763, SEGI_04342, SEGI_36240, SEGI_26181, SEGI_39328, SEGI_18233, SEGI_11469, SEGI_27415, SEGI_03490,
SEGI_41358, SEGI_04608, SEGI_21584, SEGI_30567, SEGI_35401, SEGI_32525, SEGI_28341, SEGI_34318, SEGI_03077, SEGI_27231, SEGI_15839, SEGI_00750, SEGI_32764, SEGI_08294, SEGI_13716, SEGI_33144, SEGI_11500, SEGI_16655, SEGI_39906, SEGI_28258, SEGI_05575, SEGI_10501, SEGI_20322, SEGI_15743

Elongation (34):
SEGI_26197, SEGI_38182, SEGI_12856, SEGI_03099, SEGI_29160, SEGI_39424, SEGI_09202, SEGI_20231, SEGI_15507, SEGI_36511, SEGI_10512, SEGI_36108, SEGI_05202, SEGI_23032, SEGI_08368, SEGI_10248, SEGI_15393, SEGI_28605, SEGI_31918, SEGI_15722, SEGI_35060, SEGI_00617, SEGI_01029, SEGI_24391, SEGI_17743,
SEGI_12451, SEGI_13209, SEGI_33346, SEGI_39855, SEGI_36851, SEGI_37231, SEGI_02005, SEGI_40300, SEGI_20723

Termination (7):
SEGI_07972, SEGI_22999, SEGI_13382, SEGI_23191, SEGI_39148, SEGI_30262, SEGI_11011

Upstream pausing (1):
SEGI_27893

MapMan bin: RNA biosynthesis > RNA polymerase II-dependent transcription
Identifier: 15.3
Parent bin: RNA biosynthesis
Child terms with annotated genes: RNA biosynthesis > RNA polymerase II-dependent transcription > RNA polymerase-II assembly and nuclear import (5); RNA biosynthesis > RNA polymerase II-dependent transcription > RNA polymerase-II phosphorylation/dephosphorylation (9); RNA biosynthesis > RNA polymerase II-dependent transcription > transcription initiation (33); RNA biosynthesis > RNA polymerase II-dependent transcription > transcription co-activation (99); RNA biosynthesis > RNA polymerase II-dependent transcription > transcription elongation (34); RNA biosynthesis > RNA polymerase II-dependent transcription > transcription termination (7); RNA biosynthesis > RNA polymerase II-dependent transcription > upstream transcription pausing (1)
